Phytohormone action > jasmonic acid > conjugation and degradation > jasmonoyl-amino acid hydroxylase
Cucumis sativus L., MapMan bin assignment (PLAZA 5.0)

Identifier: 11.7.3.4
Parent bin: Phytohormone action > jasmonic acid > conjugation and degradation

Genes assigned to this bin (2):
- CsaV3_1G000630
- CsaV3_3G027050
